Pathway: Propanoate metabolism - Bacteroides difficilis
KEGG pathway bds00640
Organism: Bacteroides difficilis (Prokaryotes > Bacteria > Bacteroidota > Bacteroides)
The steps and any description are KEGG's general ones. This genome's genes are matched to them by orthology.
Only part of this genome's gene assignments is listed here.
Class: Metabolism > Carbohydrate metabolism

[Reactions]
  (R)-Methylmalonyl-CoA <=> Succinyl-CoA (R00833, EC 5.4.99.2). Catalysed by methylmalonyl-CoA mutase: scpA (ACNOGP_21645), mutA (ACNOGP_21650).
  Propanoyl phosphate <=> Propanoyl-CoA. Propanoyl-CoA + Orthophosphate <=> Propanoyl phosphate + CoA (R00921, EC 2.3.1.8). Catalysed by phosphate acetyltransferase: pta (ACNOGP_01945).
  2-Oxobutanoate <=> Propanoyl-CoA. 2-Oxobutanoate + CoA <=> Propanoyl-CoA + Formate (R06987, EC 2.3.1.54). Catalysed by formate C-acetyltransferase: pflB (ACNOGP_18460).
  Enzyme N6-(dihydrolipoyl)lysine => Enzyme N6-(lipoyl)lysine. Enzyme N6-(dihydrolipoyl)lysine + NAD+ <=> Enzyme N6-(lipoyl)lysine + NADH + H+ (R07618, EC 1.8.1.4). Catalysed by dihydrolipoyl dehydrogenase: lpdA (ACNOGP_04080), lpdA (ACNOGP_18765).
  Acetyl-CoA => Malonyl-CoA. ATP + Acetyl-CoA + HCO3- <=> ADP + Orthophosphate + Malonyl-CoA (R00742, EC 6.4.1.2). Catalysed by acetyl-CoA carboxylase, biotin carboxylase subunit: accC (ACNOGP_20890).
  Propane-1,2-diol <=> (S)-Lactaldehyde. Propane-1,2-diol + NAD+ <=> (S)-Lactaldehyde + NADH + H+ (R02257, EC 1.1.1.77). Catalysed by lactaldehyde reductase: fucO (ACNOGP_01570).
